Penicillin and cephalosporin biosynthesis - Opitutus terrae
KEGG pathway ote00311
Organism: Opitutus terrae (Prokaryotes > Bacteria > Verrucomicrobiota > Opitutus)
Derived from the reference map by orthology, which does not show that the pathway is active here.
Class: Metabolism > Biosynthesis of other secondary metabolites

Reactions
  Cephalosporin C => Deacetylcephalosporin C. Cephalosporin C + H2O <=> Deacetylcephalosporin C + Acetate (R03062, EC 3.1.1.41). Catalysed by cephalosporin-C deacetylase: Oter_2302.
  Penicillin => 6-Aminopenicillanate. Penicillin + H2O <=> Carboxylate + 6-Aminopenicillanate (R02170, EC 3.5.1.11). Catalysed by penicillin G amidase: Oter_0831.
